# Neuroactive ligand-receptor interaction - Aricia agestis (brown argus)
KEGG pathway aage04080
Organism: Aricia agestis (brown argus) (Eukaryotes > Animals > Insects > Lepidoptera)
Genes are placed on KEGG's reference pathway by orthology. The organism may not use every step.
Class: Environmental Information Processing > Signaling molecules and interaction

[Interactions and regulation (reference wiring, genes placed by orthology)]
- Acetylcholine activates mAChR-A/mAChR-B/mAChR-C.
- Dopamine activates Dopr1 group (Dopr1, Dop2R, Dopr2, 121734592 [DRD2]).
- Calcitonin activates Dh31-R.
- N-Acetylaspartylglutamate activates Nmdar1/Nmdar2/121730993 [GRIN3A].
- 4-Aminobutanoate activates RDL2 group (RDL2, Lcch3, rdl1, 121729084 [GABRA]).
- Acetylcholine activates 121736754 [CHRNA10].
- Serotonin activates Ser-4 group (Ser-4, 121732855 [HTR1], 5-HT2A, 5-HT2B, 121737583 [HTR7]).
- L-Glutamate activates Nmdar1 group (Nmdar1, Nmdar2, 121739123 [GRIA3], 121730993 [GRIN3A]).
- L-Aspartate activates Nmdar1 group.
- L-Cysteate activates Nmdar1 group.
- L-Homocysteic acid activates Nmdar1 group.
- Gpa2/Gpb5 activates Lgr1.
- Melatonin activates Mtnr.
- Glycine activates pHCl-1.
- beta-Alanine activates pHCl-1.
- Taurine activates pHCl-1.
- Bombesin activates NGR-A14/NGR-A15.
- Porphyrin activates 121737799 [TSPO]/121737800 [TSPO]/121737801 [TSPO].
- Adenosine activates AdoR.
- 4-Aminobutanoate activates GABA-B-R3/GABA-B-R1/GABA-B-R2.
- Progesterone activates Pgrmc2/121728570 [PGRMC1_2].
- Progesterone activates Pgrmc2/121728570 [PGRMC1_2].

[Genes]
- mAChR-A (121733680): muscarinic acetylcholine receptor DM1 [K04131]
- mAChR-B (121726779): muscarinic acetylcholine receptor DM1 isoform X1 [K04131]
- mAChR-C (121739161): D(3) dopamine receptor [K04134]
- Dopr1 (121737627): dopamine receptor 1 [K04144]
- 121734592: dopamine D2-like receptor [K04145]
- Dop2R (121734721): dopamine D2-like receptor [K04145]
- Dopr2 (121736062): dopamine receptor 2 isoform X1 [K04148]
- Ser-4 (121731534): 5-hydroxytryptamine receptor-like [K04153]
- 121732855: 5-hydroxytryptamine receptor-like [K04153]
- 5-HT2A (121729615): 5-hydroxytryptamine receptor 2C [K04157]
- 5-HT2B (121729640): 5-hydroxytryptamine receptor 2C [K04157]
- 121737583: 5-hydroxytryptamine receptor 1-like [K04163]
- NGR-A14 (121735355): neuropeptide CCHamide-2 receptor-like [K04170]
- NGR-A15 (121735483): neuropeptide CCHamide-1 receptor-like [K04170]
- NGR-A9 (121728735): cholecystokinin receptor type A-like [K04194]
- NGR-A17 (121730639): galanin receptor type 2 isoform X1 [K04231]
- NGR-A27 (121726038): neuropeptides capa receptor-like [K05052]
- 121739583: neuromedin-U receptor 2-like isoform X1 [K05052]
- 121739693: neuromedin-U receptor 2-like [K05052]
- 121739695: pyrokinin-1 receptor-like [K05052]
- NGR-A25 (121726327): neuropeptides capa receptor-like isoform X1 [K05052]
- 121726393: neuropeptides capa receptor-like isoform X1 [K05052]
- Dhr-1 (121737103): pyrokinin-1 receptor-like [K05052]
- Pbanr (121737956): pyrokinin-1 receptor-like isoform X1 [K05052]
- NGR-A12 (121731150): neuropeptide FF receptor 2-like [K08375]
- BomSIFR (121725439): neuropeptide SIFamide receptor-like [K08375]
- NGR-A26 (121731245): cardioacceleratory peptide receptor-like [K08376]
- NGR-A30 (121731258): cardioacceleratory peptide receptor-like [K08376]
- NPF2 (121735091): pro-neuropeptide Y-like [K05232]
- NGR-A5 (121726502): orexin receptor type 1-like [K04239]
- NGR-A16 (121730417): orexin receptor type 1-like [K04239]
- NGR-A33 (121740332): tachykinin-like peptides receptor 86C isoform X1 [K04224]
- NGR-A32 (121727233): tachykinin-like peptides receptor 86C [K04224]
- NGR-A24 (121727295): tachykinin-like peptides receptor 99D [K04224]
- 121739807: trypsin CFT-1-like [K01312; EC 3.4.21.4]
- 121726665: trypsin epsilon-like [K01312; EC 3.4.21.4]
- 121727150: trypsin alpha-3-like [K01312; EC 3.4.21.4]
- 121727258: trypsin 3A1-like [K01312; EC 3.4.21.4]
- 121727878: vitellin-degrading protease-like [K01312; EC 3.4.21.4]
- 121728327: trypsin, alkaline A-like [K01312; EC 3.4.21.4]
- 121728611: hypodermin-A-like isoform X1 [K01312; EC 3.4.21.4]
- Coc (121728690): trypsin-1-like [K01312; EC 3.4.21.4]
- 121730093: trypsin CFT-1-like isoform X1 [K01312; EC 3.4.21.4]
- 121730094: trypsin CFT-1-like [K01312; EC 3.4.21.4]
- 121730095: trypsin, alkaline C-like [K01312; EC 3.4.21.4]
- 121730096: trypsin, alkaline C-like [K01312; EC 3.4.21.4]
- 121730101: trypsin, alkaline C-like [K01312; EC 3.4.21.4]
- 121730102: trypsin, alkaline C-like [K01312; EC 3.4.21.4]
- 121730103: trypsin, alkaline C-like [K01312; EC 3.4.21.4]
- 121730362: trypsin, alkaline C-like [K01312; EC 3.4.21.4]
- 121736151: trypsin, alkaline B-like [K01312; EC 3.4.21.4]
- 121736180: trypsin, alkaline A-like [K01312; EC 3.4.21.4]
- 121736453: trypsin-1-like [K01312; EC 3.4.21.4]
- 121736513: trypsin, alkaline C-like [K01312; EC 3.4.21.4]
- 121731513: trypsin CFT-1-like [K01312; EC 3.4.21.4]
- 121736764: trypsin, alkaline B-like [K01312; EC 3.4.21.4]
- 121736796: trypsin-1-like [K01312; EC 3.4.21.4]
- 121736797: trypsin-2-like [K01312; EC 3.4.21.4]
- 121736798: trypsin-7-like isoform X1 [K01312; EC 3.4.21.4]
- 121736800: trypsin-like [K01312; EC 3.4.21.4]
- 121725646: trypsin-3-like [K01312; EC 3.4.21.4]
- Gpa2 (121739147): thyrostimulin alpha-2 subunit [K25483]
- Gpb5 (121739703): thyrostimulin beta-5 subunit [K25484]
- Lgr1 (121732876): lutropin-choriogonadotropic hormone receptor-like [K04249]
- AdoR (121732025): adenosine receptor A3 [K04266]
- NGR-A28 (121734086): gonadotropin-releasing hormone II receptor-like [K04280]
- NGR-A21 (121734135): gonadotropin-releasing hormone receptor [K04280]
- NGR-A29 (121734487): gonadotropin-releasing hormone receptor-like [K04280]
- AkhR (121736946): gonadotropin-releasing hormone receptor-like [K04280]
- Mtnr (121738456): melatonin receptor type 1A-A-like [K04285]
- Dh31-R (121733219): calcitonin gene-related peptide type 1 receptor isoform X1 [K04577]
- Dh44-R2 (121737338): diuretic hormone receptor isoform X1 [K04578]
- GABA-B-R3 (121739932): gamma-aminobutyric acid type B receptor subunit 2 isoform X1 [K04615]
- GABA-B-R1 (121729376): gamma-aminobutyric acid type B receptor subunit 1 [K04615]
- GABA-B-R2 (121736470): gamma-aminobutyric acid type B receptor subunit 2 isoform X1 [K04615]
- Nmdar1 (121736166): glutamate [NMDA] receptor subunit 1 isoform X1 [K05208]
- Nmdar2 (121738867): glutamate receptor ionotropic, NMDA 2B [K05210]
- 121730993: uncharacterized protein LOC121730993 [K05213]
- 121729084: gamma-aminobutyric acid receptor subunit alpha-2 [K05175]
- RDL2 (121738955): gamma-aminobutyric acid receptor subunit beta-like isoform X1 [K05181]
- Lcch3 (121729163): gamma-aminobutyric acid receptor subunit beta-like [K05181]
- rdl1 (121738705): gamma-aminobutyric acid receptor subunit beta isoform X1 [K05181]
- 121736754: acetylcholine receptor subunit beta-like [K04811]
- 121739123: glutamate receptor 1-like [K05199]
- pHCl-1 (121727308): glutamate-gated chloride channel isoform X1 [K05195]
- 121737799: translocator protein-like isoform X1 [K05770]
- 121737800: translocator protein-like [K05770]
- 121737801: translocator protein-like [K05770]
- 121728570: membrane-associated progesterone receptor component 1-like [K17278]
- Pgrmc2 (121729136): membrane-associated progesterone receptor component 2 [K17278]
